Heme O biosynthesis in Notoacmeibacter marinus

Class: Porphyrin-containing compound metabolism. Proteins placed by automatic annotation (unreviewed entries).

Sub-pathway: heme O from protoheme
Step 1 of 1: heme o synthase (EC 2.5.1.141). Genes: ctaB (B7H23_15490, A0A231UUH6)
  heme b + (2E,6E)-farnesyl diphosphate + H2O = Fe(II)-heme o + diphosphate [RHEA:28070]
